Ubiquinone biosynthesis in Volucribacter psittacicida

Class: Cofactor biosynthesis. Proteins placed by automatic annotation (unreviewed entries).

Member: 4-hydroxybenzoate polyprenyltransferase (EC 2.5.1.39). Genes: ubiA (EV694_1286, A0A4R1FV87)
  all-trans-octaprenyl diphosphate + 4-hydroxybenzoate = 4-hydroxy-3-(all-trans-octaprenyl)benzoate + diphosphate [RHEA:27782]
Member: 2-methoxy-6-polyprenyl-1,4-benzoquinol methylase (EC 2.1.1.201); demethylmenaquinone methyltransferase (EC 2.1.1.163). Genes: ubiE (EV694_0036, A0A4R1G4V7)
  a 2-methoxy-6-(all-trans-polyprenyl)benzene-1,4-diol + S-adenosyl-L-methionine = a 5-methoxy-2-methyl-3-(all-trans-polyprenyl)benzene-1,4-diol + S-adenosyl-L-homocysteine + H(+) [RHEA:28286]
  a 2-demethylmenaquinol + S-adenosyl-L-methionine = a menaquinol + S-adenosyl-L-homocysteine + H(+) [RHEA:42640]
Member: 4-hydroxy-3-polyprenylbenzoate decarboxylase (EC 4.1.1.98). Genes: ubiD (EV694_1457, A0A4R1FYG4)
  a 4-hydroxy-3-(all-trans-polyprenyl)benzoate + H(+) = a 2-(all-trans-polyprenyl)phenol + CO2 [RHEA:41680]
Member: 3-demethylubiquinol 3-O-methyltransferase (EC 2.1.1.64); 2-polyprenyl-6-hydroxyphenol methylase (EC 2.1.1.222). Genes: ubiG (EV694_1652, A0A4R1FNI0)
  a 3-demethylubiquinol + S-adenosyl-L-methionine = a ubiquinol + S-adenosyl-L-homocysteine + H(+) [RHEA:44380]
  a 3-(all-trans-polyprenyl)benzene-1,2-diol + S-adenosyl-L-methionine = a 2-methoxy-6-(all-trans-polyprenyl)phenol + S-adenosyl-L-homocysteine + H(+) [RHEA:31411]
Other members. Genes: ubiK (EV694_2177, A0A4R1FH04), EV694_0817 (A0A4R1FT61), EV694_1074 (A0A4R1FWN4), ubiB (EV694_0038, A0A4R1G085), EV694_1075 (A0A4R1G4Q7), ubiJ (EV694_0037, A0A4V2PCI6)
